Organism: Simiaoa sunii. Proteins placed by automatic annotation (unreviewed entries).

Sub-pathway: ppGpp from GTP
Step 1 of 2: GTP diphosphokinase (EC 2.7.6.5). Genes: H9Q77_10355 (A0A7G9FSI7)
  GTP + ATP = guanosine 3'-diphosphate 5'-triphosphate + AMP [RHEA:22088]

Not placed at a step:
Other members. Genes: H9Q77_16325 (A0A7G9FVI9), H9Q77_01975 (A0A7G9FWM3), H9Q77_02300 (A0A7G9FWT2)

Pathway: ppGpp biosynthesis (purine metabolism) in Simiaoa sunii.
